MapMan bin: Protein homeostasis > proteolysis > aspartic-type peptidase activities > A1-class protease (Pepsin)
Species: Manihot esculenta
Database: MapMan bin assignment (MapMan store resource 540)
Identifier: 19.4.3.1
Parent bin: Protein homeostasis > proteolysis > aspartic-type peptidase activities

Genes assigned to this bin (74):
- LOC110623191 (aspartyl protease UND)
- LOC110623318 (aspartic proteinase CDR1)
- LOC110601104 (probable aspartic proteinase GIP2)
- LOC110611986 (cyprosin)
- LOC110628241 (aspartic proteinase-like protein 1)
- LOC110609835 (aspartic proteinase PCS1)
- LOC110612341 (probable aspartic proteinase GIP2)
- LOC110617815 (aspartic proteinase CDR1)
- LOC110613372 (aspartyl protease AED3)
- LOC110611105 (probable aspartyl protease At4g16563)
- LOC110623105 (aspartic proteinase)
- manes.16g132800
- LOC110621212 (aspartic proteinase 36)
- LOC110618061 (protein ASPARTIC PROTEASE IN GUARD CELL 1)
- LOC110604089 (aspartyl protease family protein 2)
- manes.02g168100
- LOC110619720 (aspartic proteinase PCS1)
- LOC110612143 (aspartic proteinase)
- LOC110626192 (protein ASPARTIC PROTEASE IN GUARD CELL 2)
- LOC110629710 (aspartic proteinase 36)
- LOC110614110 (aspartic proteinase 36)
- LOC122724525 (aspartic proteinase 36)
- LOC110606094 (aspartyl protease family protein 1)
- LOC110616121 (probable aspartic proteinase GIP2)
- LOC110610943 (aspartyl protease family protein At5g10770)
- LOC122724606 (aspartic proteinase nepenthesin-1-like)
- LOC110629592 (aspartic proteinase nepenthesin-1)
- LOC110613160 (aspartyl protease family protein At5g10770)
- LOC110601409 (aspartic proteinase A1)
- manes.11g125100
- LOC110604154 (aspartic proteinase)
- LOC110614579 (aspartyl protease APCB1)
- LOC110606717 (aspartic proteinase-like protein 1)
- LOC110603439 (aspartyl protease family protein At5g10770)
- LOC110622572 (probable aspartyl protease At4g16563)
- LOC110614542 (aspartyl protease family protein 2)
- LOC110612662 (probable aspartic protease At2g35615)
- LOC110617658 (aspartyl protease family protein 2)
- LOC110624749 (aspartyl protease family protein At5g10770)
- LOC110615563 (protein ASPARTIC PROTEASE IN GUARD CELL 1)
- LOC110629795 (cyprosin)
- LOC110621631 (probable aspartyl protease At4g16563)
- LOC110606552 (aspartic proteinase Asp1)
- LOC110599930 (aspartic proteinase PCS1)
- LOC110602659 (probable aspartic proteinase GIP2)
- LOC110614459 (aspartyl protease family protein 2)
- LOC110625914 (aspartyl protease AED3)
- LOC110615683 (aspartic proteinase 36)
- LOC110609801 (probable aspartyl protease At4g16563)
- LOC110623339 (gamma conglutin 1)
- LOC122721738 (aspartic proteinase NANA, chloroplast-like)
- manes.18g060100
- LOC110610566 (probable aspartic proteinase GIP2)
- LOC110612985 (protein ASPARTIC PROTEASE IN GUARD CELL 2)
- LOC110606505 (aspartic proteinase Asp1)
- LOC110605114 (aspartic proteinase Asp1)
- manes.03g184000
- manes.13g115700
- LOC110625917 (aspartic proteinase 36)
- LOC110623319 (aspartic proteinase CDR1)
- LOC110610718 (aspartyl protease family protein 1)
- LOC110623999 (aspartic proteinase PCS1)
- manes.03g183600
- LOC110602878 (probable aspartyl protease At4g16563)
- manes.09g094300
- LOC110616122 (probable aspartic proteinase GIP1)
- LOC110623340 (gamma conglutin 1)
- LOC110606527 (aspartyl protease AED3)
- LOC110603937 (aspartyl protease family protein At5g10770)
- LOC110627800 (probable aspartyl protease At4g16563)
- LOC110610682 (probable aspartic proteinase GIP2)
- LOC110616763 (aspartyl protease family protein 2)
- LOC110628659 (aspartic proteinase 36)
- LOC110612171 (probable aspartic proteinase GIP2)
